Glycogen biosynthesis in Mycobacterium novum

Class: Glycan biosynthesis. Proteins placed by automatic annotation (unreviewed entries).

Member: glucose-1-phosphate adenylyltransferase (EC 2.7.7.27). Genes: glgC (MNVM_06450, A0A7I7JJV1)
  alpha-D-glucose 1-phosphate + ATP + H(+) = ADP-alpha-D-glucose + diphosphate [RHEA:12120]
Member: maltokinase (EC 2.7.1.175). Genes: mak (MNVM_23350, A0A7I7JPV6)
  D-maltose + ATP = alpha-maltose 1-phosphate + ADP + H(+) [RHEA:31915]
Member: starch synthase (maltosyl-transferring) (EC 2.4.99.16). Genes: glgE_1 (MNVM_05270, A0A7I7JHP0), glgE_2 (MNVM_23330, A0A7I7JQH7)
  alpha-maltose 1-phosphate + [(1->4)-alpha-D-glucosyl](n) = [(1->4)-alpha-D-glucosyl](n+2) + phosphate [RHEA:42692]
Other members. Genes: MNVM_05280 (A0A7I7JHQ9), glgB (MNVM_23340, A0A7I7JND8)
